A KEGG organism pathway
Organism: Colobus angolensis palliatus (Angola colobus) (Eukaryotes > Animals > Mammals > Primates)
The steps and any description are KEGG's general ones. This genome's genes are matched to them by orthology.

## Genes
- PSMA1 (105521905): proteasome subunit alpha type-1 isoform X1 [K02725; EC 3.4.25.1]
- PSMA2 (105523797): proteasome subunit alpha type-2 [K02726; EC 3.4.25.1]
- PSMA3 (105526019): proteasome subunit alpha type-3 isoform X1 [K02727; EC 3.4.25.1]
- PSMA4 (105509244): proteasome subunit alpha type-4 isoform X1 [K02728; EC 3.4.25.1]
- PSMA5 (105516070): proteasome subunit alpha type-5 isoform X1 [K02729; EC 3.4.25.1]
- PSMA6 (105500371): proteasome subunit alpha type-6 isoform X1 [K02730; EC 3.4.25.1]
- PSMA7 (105506420): proteasome subunit alpha type-7 [K02731; EC 3.4.25.1]
- PSMA8 (105509793): proteasome subunit alpha type-7-like isoform X1 [K02731; EC 3.4.25.1]
- 105516299: LOW QUALITY PROTEIN: proteasome subunit alpha type-7-like [K02731; EC 3.4.25.1]
- PSMB1 (105506677): proteasome subunit beta type-1 [K02732; EC 3.4.25.1]
- PSMB10 (105504549): proteasome subunit beta type-10 isoform X1 [K02733; EC 3.4.25.1]
- PSMB2 (105521229): proteasome subunit beta type-2 isoform X1 [K02734; EC 3.4.25.1]
- 105504748: proteasome subunit beta type-3 [K02735; EC 3.4.25.1]
- PSMB3 (105524542): proteasome subunit beta type-3 [K02735; EC 3.4.25.1]
- PSMB4 (105508874): proteasome subunit beta type-4 [K02736; EC 3.4.25.1]
- PSMB5 (105503779): proteasome subunit beta type-5 isoform X1 [K02737; EC 3.4.25.1]
- 105516175: LOW QUALITY PROTEIN: uncharacterized protein LOC105516175 [K02738; EC 3.4.25.1]
- PSMB6 (105523530): proteasome subunit beta type-6 isoform X1 [K02738; EC 3.4.25.1]
- PSMB7 (105504113): proteasome subunit beta type-7 [K02739; EC 3.4.25.1]
- PSMB8 (105513819): proteasome subunit beta type-8 [K02740; EC 3.4.25.1]
- PSMB9 (105513820): proteasome subunit beta type-9 [K02741; EC 3.4.25.1]
- 105514460: 26S proteasome non-ATPase regulatory subunit 2 [K03028]
- PSMD4 (105508868): 26S proteasome non-ATPase regulatory subunit 4 isoform X1 [K03029]
- PSMD14 (105515320): 26S proteasome non-ATPase regulatory subunit 14 [K03030]
- PSMD8 (105519129): 26S proteasome non-ATPase regulatory subunit 8 isoform X1 [K03031]
- PSMD1 (105518834): 26S proteasome non-ATPase regulatory subunit 1 isoform X1 [K03032]
- PSMD3 (105503108): 26S proteasome non-ATPase regulatory subunit 3 [K03033]
- PSMD12 (105517795): 26S proteasome non-ATPase regulatory subunit 12 isoform X1 [K03035]
- PSMD11 (105508735): 26S proteasome non-ATPase regulatory subunit 11 [K03036]
- PSMD6 (105515383): LOW QUALITY PROTEIN: 26S proteasome non-ATPase regulatory subunit 6 [K03037]
- PSMD7 (105525795): 26S proteasome non-ATPase regulatory subunit 7 [K03038]
- PSMD13 (105503182): 26S proteasome non-ATPase regulatory subunit 13 isoform X1 [K03039]
- PSMC2 (105501704): 26S protease regulatory subunit 7 [K03061]
- PSMC1 (105517297): 26S protease regulatory subunit 4 [K03062]
- 105520594: 26S protease regulatory subunit 4-like [K03062]
- 105520745: 26S protease regulatory subunit 4 [K03062]
- PSMC4 (105519171): 26S protease regulatory subunit 6B isoform X1 [K03063]
- 105510878: 26S protease regulatory subunit 10B-like [K03064]
- PSMC6 (105525976): 26S protease regulatory subunit 10B [K03064]
- PSMC3 (105527136): 26S protease regulatory subunit 6A [K03065]
- PSMC5 (105515976): 26S protease regulatory subunit 8 [K03066]
- IFNG (105502648): interferon gamma [K04687]
- ADRM1 (105506381): proteasomal ubiquitin receptor ADRM1 isoform X1 [K06691]
- PSMD9 (105516329): 26S proteasome non-ATPase regulatory subunit 9 isoform X1 [K06693]
- PSME1 (105503737): proteasome activator subunit 1 (PA28 alpha) [K06696]
- PSME2 (105503730): proteasome activator subunit 2 (PA28 beta) [K06697]
- 105507458: proteasome activator subunit 2 (PA28 beta) [K06697]
- 105519597: proteasome activator complex subunit 3-like [K06698]
- PSME4 (105517848): proteasome activator subunit 4 [K06699]
- PSMF1 (105512794): proteasome inhibitor subunit 1 (PI31) [K06700]
- SEM1 (105512768): 26S proteasome complex subunit DSS1 isoform X1 [K10881]
- PSMB11 (105503778): proteasome subunit beta type-11 [K11598; EC 3.4.25.1]
- POMP (105515181): proteasome maturation protein [K11599]
- 105519503: proteasome maturation protein [K11599]

The pathway described above: Proteasome - Colobus angolensis palliatus (Angola colobus)
KEGG pathway cang03050
Class: Genetic Information Processing > Folding, sorting and degradation
